Polyketide sugar unit biosynthesis in unclassified Alistipes (metagenomic species pangenome msp_0439)
Subsystem of Gut microbiome atlas model msp_0439, a genome-scale metabolic model of unclassified Alistipes (metagenomic species pangenome msp_0439). It holds 4 reactions.
The model file names no subsystems; reactions are grouped by the subsystem or pathway that their identifiers have in BiGG, VMH, KEGG or MetaCyc, so a group may be only a fragment of its pathway.

1. dTDP-4-amino-4,6-dideoxy-D-glucose:2-oxoglutarate aminotransferase, EC 2.6.1.33
   2-Oxoglutarate + dTDP-4-amino-4,6-dideoxy-D-glucose -> L-Glutamate + dTDP-4-oxo-6-deoxy-D-glucose  (cytosol)

2. rxn03807, EC 4.2.1.-, 4.2.1.159
   dTDP-4-oxo-6-deoxy-D-glucose -> H2O + dTDP-3,4-dioxo-2,6-dideoxy-D-glucose  (cytosol)

3. dTDP-4-oxo-2,6-dideoxy-D-glucose:NADP+ 3-oxidoreductase, EC 1.1.1.-
   NADPH + H+ + dTDP-3,4-dioxo-2,6-dideoxy-D-glucose <-> NADP + dTDP-4-oxo-2,6-dideoxy-D-glucose  (cytosol)

4. rxn04290, EC 4.2.1.-
   dTDP-4-oxo-6-deoxy-D-glucose -> H2O + H+ + dTDP 1-ester with (6R)-5,6-dihydro-4-hydroxy-6-methyl-5-oxo-2H-pyran  (cytosol)